Organism: Limihaloglobus sulfuriphilus. Proteins placed by automatic annotation (unreviewed entries).

Other members. Genes: mtnN (SMSP2_02956, A0A1R7T6A0)

Pathway: L-methionine biosynthesis via salvage pathway (amino-acid biosynthesis) in Limihaloglobus sulfuriphilus.
